cholesterol biosynthesis (algae, late side-chain reductase) in Minicystis rosea
Subsystem of Minicystis-rosea (paromita98/RECONSTRUCTION-OF-GENOME-SCALE-METABOLIC-MODEL), a genome-scale metabolic model of Minicystis rosea. It holds 26 reactions and 4 genes.

- H+ + NADPH + Desmosterol -> NADP + Cholesterol in the cytosol. cholesterol:NADP+ Delta24-oxidoreductase (EC 1.3.1.72), no gene assigned.
- NAD + Cholesterol <-> H+ + NADH + Provitamin D3 in the cytosol. Cholesterol:NAD+ delta7-oxidoreductase (EC 1.3.1.21), encoded by NZ_CP016211_1_7951971_7950733.
- NADP + Cholesterol <-> H+ + NADPH + Provitamin D3 in the cytosol. Cholesterol:NADP+ delta7-oxidoreductase (EC 1.3.1.21), encoded by NZ_CP016211_1_7951971_7950733.
- Zymostenol -> Lathosterol in the cytosol. 5alpha-Cholest-7-en-3beta-ol delta7-delta8-isomerase (EC 5.3.3.5), no gene assigned.
- H+ + O2 + NADH + Lathosterol -> 2 H2O + NAD + Provitamin D3 in the cytosol. 5alpha-cholest-7-en-3beta-ol, NADH:oxygen 5-oxidoreductase (EC 1.14.19.20, 1.14.21.6), no gene assigned.
- H+ + O2 + NADPH + Lathosterol -> 2 H2O + NADP + Provitamin D3 in the cytosol. 5alpha-cholest-7-en-3beta-ol, NADPH:oxygen 5-oxidoreductase (EC 1.14.19.20, 1.14.21.6), no gene assigned.
- H+ + NADPH + Lanosterol -> NADP + 24,25-Dihydrolanosterol in the cytosol. lanosterol delta24-reductase (EC 1.3.1.72), no gene assigned.
- Cycloeucalenol <-> Obtusifoliol in the cytosol. Cycloeucalenol lyase (cyclopropane-decyclizing) (EC 5.5.1.9), no gene assigned.
- 2 H+ + 3 O2 + 3 NADPH + Obtusifoliol -> 4 H2O + 3 NADP + Formate + delta8,14 -Sterol in the cytosol. sterol,NADPH:oxygen oxidoreductase (14-methyl cleaving) (EC 1.14.14.154, 1.14.13.70), encoded by NZ_CP016211_1_1007036_1008622.
- H+ + NADPH + delta8,14 -Sterol <-> NADP + 4alpha-Methylfecosterol in the cytosol. rxn07314 (EC 1.3.1.70), encoded by NZ_CP016211_1_746963_745968 or NZ_CP016211_1_7951971_7950733.
- 4alpha-Methylfecosterol -> 24-Methylene lophenol in the cytosol. rxn07315 (EC 5.3.3.5), no gene assigned.
- NADP + Zymostenol -> H+ + NADPH + Zymosterol in the cytosol. rxn03007 (EC 1.3.1.72), no gene assigned.
- Zymosterol -> 5alpha-Cholesta-7,24-dien-3beta-ol in the cytosol. delta8,24-Cholestadien-3beta-ol delta7-delta8-isomerase (EC 5.3.3.5), no gene assigned.
- H+ + NADPH + 5alpha-Cholesta-7,24-dien-3beta-ol -> NADP + Lathosterol in the cytosol. lanosterol D24-reductase (EC 1.3.1.72), no gene assigned.
- 4alpha-Methylcholesta-8-en-3beta-ol -> Methostenol in the cytosol. 4alpha-Methylcholesta-8-en-3beta-ol delta7-delta8-isomerase (EC 5.3.3.5), no gene assigned.
- 3 H+ + 3 O2 + 3 NADPH + Methostenol -> CO2 + 4 H2O + 3 NADP + Lathosterol in the cytosol. rxn06655 (EC 1.1.1.270), encoded by NZ_CP016211_1_1002462_1003451.
- NADP + 14-Demethyllanosterol <-> H+ + NADPH + 4,4-Dimethyl-5alpha-cholesta-8,14,24-trien-3beta-ol in the cytosol. 4,4-dimethyl-5a-cholesta-8,24-dien-3b-ol:NADP+ D14-oxidoreductase (EC 1.3.1.70), encoded by NZ_CP016211_1_746963_745968 or NZ_CP016211_1_7951971_7950733.
- 2 H+ + 3 O2 + 3 NADPH + Lanosterol -> 4 H2O + 3 NADP + Formate + 4,4-Dimethyl-5alpha-cholesta-8,14,24-trien-3beta-ol in the cytosol. Lanosterol,NADPH:oxygen oxidoreductase (14-methyl cleaving) (EC 1.14.14.154, 1.14.13.70), encoded by NZ_CP016211_1_1007036_1008622.
- NADP + Lophenol <-> H+ + NADPH + 4alpha-Methyl-5alpha-cholest-7-en-3-one in the cytosol. 3-beta-Hydroxy-steroid:NADP+ 3-oxidoreductase (EC 1.1.1.270), encoded by NZ_CP016211_1_1002462_1003451.
- H+ + NADPH + Isofucosterol -> NADP + Sitosterol in the cytosol. rxn07319 (EC 1.3.1.72), no gene assigned.
- H+ + NADPH + 24-Methylenecholesterol -> NADP + Campesterol in the cytosol. rxn07324 (EC 1.3.1.72), no gene assigned.
- NADP + Episterol <-> NADPH + 5,7,24(28)-Ergostatrienol in the cytosol. 5alpha-cholest-7-en-3beta-ol, NAD(P)H:oxygen 5-oxidoreductase (EC 1.14.19.20, 1.14.21.6), no gene assigned.
- H+ + NADPH + 14-Demethyllanosterol -> NADP + 4,4-Dimethyl-5alpha-cholesta-8-en-3beta-ol in the cytosol. rxn11681 (EC 1.3.1.72), no gene assigned.
- H+ + NADPH + 7-Dehydrodesmosterol -> NADP + Provitamin D3 in the cytosol. rxn11682 (EC 1.3.1.72), no gene assigned.
- H+ + NADPH + 3-Keto-4-methylzymosterol <-> NADP + 4-methylzymosterol in the cytosol. 4alpha-methylzymosterol:NADP+ 3-oxidoreductase (EC 1.1.1.270), encoded by NZ_CP016211_1_1002462_1003451.
- NADP + Episterol <-> H+ + NADPH + 5-Dehydroepisterol in the cytosol. 5alpha-cholest-7-en-3beta-ol, NAD(P)H:oxygen 5-oxidoreductase (EC 1.14.19.20, 1.14.21.6), no gene assigned.

Genes: NZ_CP016211_1_7951971_7950733, NZ_CP016211_1_746963_745968, NZ_CP016211_1_1007036_1008622, NZ_CP016211_1_1002462_1003451